Arginine and proline metabolism - Fervidicoccus fontis
KEGG pathway ffo00330
Organism: Fervidicoccus fontis (Prokaryotes > Archaea > Thermoproteota > Fervidicoccus)
Projected from a reference pathway through KEGG orthologs, so not all of it need apply to this organism.
Class: Metabolism > Amino acid metabolism

[Polyamine biosynthesis, arginine => agmatine => putrescine => spermidine (module M00133, partly present)]
Step 1: L-Arginine => Agmatine. Reaction R00566. No gene is listed for this step.
Step 2: Agmatine => Putrescine. Agmatine + H2O <=> Putrescine + Urea (R01157, EC 3.5.3.11). Catalysed by agmatinase: FFONT_0201.
Step 3: New starting compound: S-Adenosyl-L-methionine => S-Adenosylmethioninamine. S-Adenosyl-L-methionine + H+ <=> S-Adenosylmethioninamine + CO2 (R00178, EC 4.1.1.50). Catalysed by S-adenosylmethionine decarboxylase: FFONT_0335, FFONT_1385.
Step 4: S-Adenosylmethioninamine + Putrescine => Spermidine. S-Adenosylmethioninamine + Putrescine <=> 5'-Methylthioadenosine + Spermidine (R01920, EC 2.5.1.16). Catalysed by spermidine synthase: FFONT_1118.

[Further reactions]
N-Methylhydantoin <=> N-Carbamoylsarcosine. ATP + N-Methylhydantoin + 2 H2O <=> ADP + Orthophosphate + N-Carbamoylsarcosine (R03187, EC 3.5.2.14). Catalysed by N-methylhydantoinase A: FFONT_0223; N-methylhydantoinase B: FFONT_0222.
L-erythro-4-Hydroxyglutamate => (4R)-4-Hydroxy-2-oxoglutarate. L-erythro-4-Hydroxyglutamate + 2-Oxoglutarate <=> (4R)-4-Hydroxy-2-oxoglutarate + L-Glutamate (R05052, EC 2.6.1.1). Catalysed by aspartate aminotransferase: FFONT_0887.
